Ectoine biosynthesis in Enterovibrio nigricans DSM 22720

Class: Amine and polyamine biosynthesis. Proteins placed by automatic annotation (unreviewed entries).

Sub-pathway: L-ectoine from L-aspartate 4-semialdehyde
Step 1 of 3: diaminobutyrate--2-oxoglutarate transaminase (EC 2.6.1.76). Genes: SAMN02745132_04627 (A0A1T4W0I2)
  L-2,4-diaminobutanoate + 2-oxoglutarate = L-aspartate 4-semialdehyde + L-glutamate [RHEA:11160]
Step 2 of 3: diaminobutyrate acetyltransferase (EC 2.3.1.178). Genes: ectA (SAMN02745132_04626, A0A1T4W0U6)
  L-2,4-diaminobutanoate + acetyl-CoA = (2S)-4-acetamido-2-aminobutanoate + CoA + H(+) [RHEA:16901]
Step 3 of 3: ectoine synthase (EC 4.2.1.108). Genes: ectC (SAMN02745132_04628, A0A1T4W123)
  (2S)-4-acetamido-2-aminobutanoate = L-ectoine + H2O [RHEA:17281]
